EMBL GEMs Streptomyces atratus OK008: Arginine and proline metabolism
Organism: Streptomyces atratus OK008
37 reactions and 45 genes.
The model file names no subsystems; reactions are grouped by the subsystem or pathway that their identifiers have in BiGG, VMH, KEGG or MetaCyc, so a group may be only a fragment of its pathway.

- N2-Acetyl-L-ornithine + H2O -> Acetate + Ornithine in the cytosol. Acetylornithine deacetylase (EC 3.5.1.16), encoded by WP_037694470.1.
- Carbamoyl phosphate + Ornithine <-> L-Citrulline + H+ + Phosphate in the cytosol. Ornithine carbamoyltransferase (EC 2.1.3.3), encoded by WP_037700917.1.
- L-Aspartate + ATP + L-Citrulline -> AMP + N(omega)-(L-Arginino)succinate + H+ + Diphosphate in the cytosol. Argininosuccinate synthase (EC 6.3.4.5), encoded by WP_037698922.1.
- N(omega)-(L-Arginino)succinate <-> L-Arginine + Fumarate in the cytosol. Argininosuccinate lyase (EC 4.3.2.1), encoded by WP_037698920.1.
- L-Arginine + Pyruvate <-> L-Alanine + 2-Oxoarginine in the cytosol. L Arginine pyruvate transaminase (EC 2.6.1.84), encoded by WP_051956326.1.
- H+ + 2-Oxoarginine -> CO2 + 4-Guanidinobutanal in the cytosol. Oxoarginine decarboxylase (EC 4.1.1.75), encoded by WP_037696418.1.
- H2O + NAD+ + 4-Guanidinobutanal -> 2 H+ + NADH + 4 Guanidinobutanoate in the cytosol. 4 Guanidinobutanoate (EC 1.2.1.54), encoded by WP_037692894.1.
- H2O + 4 Guanidinobutanoate -> 4-Aminobutanoate + Urea in the cytosol. 4-Guanidinobutanoate amidinohydrolase (EC 3.5.3.7), encoded by WP_037694210.1.
- 4-Aminobutanoate + 2-Oxoglutarate -> L-Glutamate + Succinic semialdehyde in the cytosol. 4-aminobutyrate transaminase (EC 2.6.1.19), encoded by WP_037689748.1 or WP_037690765.1 or WP_037699917.1.
- Acetyl-CoA + L-Glutamate -> N-Acetyl-L-glutamate + CoA + H+ in the cytosol. N-acetylglutamate synthase (EC 2.3.1.1), encoded by WP_037698430.1 or WP_037698932.1 or WP_051956392.1.
- N-Acetyl-L-glutamate + ATP -> N-Acetyl-L-glutamyl 5-phosphate + ADP in the cytosol. Acetylglutamate kinase (EC 2.7.2.8), encoded by WP_037698930.1.
- N-Acetyl-L-glutamate 5-semialdehyde + NADP+ + Phosphate <-> N-Acetyl-L-glutamyl 5-phosphate + H+ + NADPH in the cytosol. N-acetyl-g-glutamyl-phosphate reductase (EC 1.2.1.38), encoded by WP_037698935.1.
- N2-Acetyl-L-ornithine + 2-Oxoglutarate <-> N-Acetyl-L-glutamate 5-semialdehyde + L-Glutamate in the cytosol. Acetylornithine transaminase (EC 2.6.1.11), encoded by WP_037696251.1 or WP_037698929.1.
- N-Acetyl-L-glutamate 5-semialdehyde + H2O -> Acetate + L-Glutamate 5-semialdehyde in the cytosol. N-acetylornithine deacetylase, encoded by WP_037694470.1.
- L-Glutamate 5-semialdehyde -> 1-Pyrroline-5-carboxylate + H+ + H2O in the cytosol. L-glutamate 5-semialdehyde dehydratase (spontaneous), spontaneous (no gene).
- 1-Pyrroline-5-carboxylate + 2 H2O + NAD+ -> L-Glutamate + H+ + NADH in the cytosol. 1-pyrroline-5-carboxylate dehydrogenase (EC 1.5.1.12), encoded by WP_037690008.1 or WP_037691376.1 or WP_037701047.1 or WP_037701982.1.
- ATP + L-Glutamate -> ADP + L-Glutamate 5-phosphate in the cytosol. Glutamate 5-kinase (EC 2.7.2.11), encoded by WP_037697704.1.
- L-Glutamate 5-phosphate + H+ + NADPH -> L-Glutamate 5-semialdehyde + NADP+ + Phosphate in the cytosol. Glutamate-5-semialdehyde dehydrogenase (EC 1.2.1.41), encoded by WP_037697698.1.
- L-Glutamate 5-phosphate + H+ + NADH -> L-Glutamate 5-semialdehyde + NAD+ + Phosphate in the cytosol. Glutamate 5 semialdehyde dehydrogenase (EC 1.2.1.41), encoded by WP_037697698.1.
- L-Glutamate + 2-keto-4-methylthiobutyrate -> 2-Oxoglutarate + L-Methionine in the cytosol. 2-keto-4-methylthiobutyrate transamination (EC 2.6.1.5, 2.6.1.57), encoded by WP_037696175.1.
- 2-Oxoglutarate + Ornithine -> L-Glutamate + L-Glutamate 5-semialdehyde in the cytosol. Ornithine transaminase (EC 2.6.1.13), encoded by WP_037688239.1 or WP_037696251.1.
- 2-Oxoglutarate + Putrescine -> 4-Aminobutanal + L-Glutamate in the cytosol. Putrescine Transaminase (EC 2.6.1.82), encoded by WP_037696251.1.
- 4-Aminobutanal + H2O + NAD+ -> 4-Aminobutanoate + 2 H+ + NADH in the cytosol. Aminobutyraldehyde dehydrogenase (EC 1.2.1.3), encoded by WP_037688405.1 or WP_037689786.1 or WP_037690980.1.
- 1-Pyrroline-5-carboxylate + 2 H+ + NADPH -> NADP+ + L-Proline in the cytosol. Pyrroline-5-carboxylate reductase (EC 1.5.1.2), encoded by WP_037691090.1.
- FAD + L-Proline -> 1-Pyrroline-5-carboxylate + FADH2 + H+ in the cytosol. Proline dehydrogenase (EC 1.5.99.8), encoded by WP_037690010.1 or WP_037691376.1 or WP_037701047.1.
- 1-Pyrroline-5-carboxylate + 2 H+ + NADH -> NAD+ + L-Proline in the cytosol. Pyrroline-5-carboxylate reductase(nadh) (EC 1.5.99.8), encoded by WP_037691090.1.
- H+ + NADH + Succinic semialdehyde <-> Gamma-hydroxybutyrate + NAD+ in the cytosol. Gamma-hydroxybutyrate dehydrogenase (NADH) (EC 1.1.1.61), encoded by WP_037701073.1.
- H2O + NAD+ + Succinic semialdehyde -> 2 H+ + NADH + Succinate in the cytosol. Succinate-semialdehyde dehydrogenase (NAD) (EC 1.2.1.24), encoded by WP_037692005.1 or WP_051956557.1 or (WP_037688141.1 and WP_037692175.1).
- H2O + NADP+ + Succinic semialdehyde -> 2 H+ + NADPH + Succinate in the cytosol. Succinate-semialdehyde dehydrogenase (NADP) (EC 1.2.1.79), encoded by WP_037688141.1 or WP_037692175.1 or WP_037700330.1 or WP_051956544.1 or WP_051956557.1 or (WP_037688141.1 and WP_037692175.1).
- S-Adenosyl-L-methionine + H+ -> S-Adenosylmethioninamine + CO2 in the cytosol. Adenosylmethionine decarboxylase (EC 4.1.1.50), no gene assigned.
- S-Adenosylmethioninamine + Putrescine -> 5-Methylthioadenosine + H+ + Spermidine in the cytosol. Spermidine synthase (EC 2.5.1.16), encoded by WP_037690720.1.
- 5-Methylthioadenosine + Phosphate -> Adenine + 5-Methylthio-5-deoxy-D-ribose 1-phosphate in the cytosol. 5  methylthioadenosine phosphorylase (EC 2.4.2.28), encoded by WP_037699319.1.
- 5-Methylthio-5-deoxy-D-ribose 1-phosphate <-> 5-Methylthio-5-deoxy-D-ribulose 1-phosphate in the cytosol. 5-methylthioribose-1-phosphate isomerase (EC 5.3.1.23), encoded by WP_078840328.1.
- 5-Methylthio-5-deoxy-D-ribulose 1-phosphate -> H2O + 2,3-diketo-5-methylthio-1-phosphopentane in the cytosol. 5-Methylthio-5-deoxy-D-ribulose 1-phosphate dehydratase (EC 4.2.1.109), no gene assigned.
- 3 H2O + 2 NAD+ + 2,3-diketo-5-methylthio-1-phosphopentane -> Formate + 4 H+ + 2 NADH + Phosphate + 2-keto-4-methylthiobutyrate in the cytosol. 2,3-diketo-5-methylthio-1-phosphopentane degradation reaction, no gene assigned.
- H2O + L-Prolinylglycine -> Glycine + L-Proline in the cytosol. Aminopeptidase (pro-gly), encoded by WP_037693974.1 or WP_037696336.1.
- 2 ATP + L-Glutamine + H2O + Bicarbonate -> 2 ADP + Carbamoyl phosphate + L-Glutamate + 2 H+ + Phosphate in the cytosol. Carbamoyl-phosphate synthase (glutamine-hydrolysing) (EC 6.3.5.5), encoded by WP_037695315.1 or WP_037695318.1.

Genes: WP_037689748.1, WP_037690765.1, WP_037699917.1, WP_037688405.1, WP_037689786.1, WP_037690980.1, WP_037698930.1, WP_037698430.1, WP_037698932.1, WP_051956392.1, WP_037694470.1, WP_037696251.1, WP_037698929.1, WP_037698935.1, WP_037693974.1, WP_037696336.1, WP_037698920.1, WP_037698922.1, WP_051956326.1, WP_037695315.1, WP_037695318.1, WP_037697698.1, WP_037692894.1, WP_037701073.1, WP_037697704.1, WP_037694210.1, WP_037699319.1, WP_078840328.1, WP_037696418.1, WP_037700917.1, WP_037688239.1, WP_037690008.1, WP_037691376.1, WP_037701047.1, WP_037701982.1, WP_037691090.1, WP_037690010.1, WP_037690720.1, WP_037692005.1, WP_051956557.1, WP_037688141.1, WP_037692175.1, WP_037700330.1, WP_051956544.1, WP_037696175.1